Selenocysteinyl-tRNA(Sec) biosynthesis in Nanosynbacter lyticus

Class: Aminoacyl-tRNA biosynthesis. Proteins placed by automatic annotation (unreviewed entries).

Sub-pathway: L-seryl-tRNA(Sec) from L-serine and tRNA(Sec)
Step 1 of 1: serine--tRNA ligase (EC 6.1.1.11). Genes: serS (TM7x_01000, A0A6S4GTQ4)
  tRNA(Sec) + L-serine + ATP = L-seryl-tRNA(Sec) + AMP + diphosphate + H(+) [RHEA:42580]
  tRNA(Ser) + L-serine + ATP = L-seryl-tRNA(Ser) + AMP + diphosphate + H(+) [RHEA:12292]
